Organism: Hordeum vulgare
Source: MapMan bin assignment (PLAZA 5.0)

Genes assigned to this bin (1):
- Horvu_MOREX_3H01G711900

MapMan bin: Vesicle trafficking > post-Golgi trafficking > clathrin coated vesicle (CCV) machinery > AP-3 cargo adaptor complex > large subunit beta (AP3B)
Identifier: 22.3.1.4.2
Parent bin: Vesicle trafficking > post-Golgi trafficking > clathrin coated vesicle (CCV) machinery > AP-3 cargo adaptor complex
